Homologous recombination - Bradyrhizobium brasilense CB627
KEGG pathway bbra03440
Organism: Bradyrhizobium brasilense CB627 (Prokaryotes > Bacteria > Alphaproteobacteria > Bradyrhizobium)
Genes are placed on KEGG's reference pathway by orthology. The organism may not use every step.
Class: Genetic Information Processing > Replication and repair

Genes
recJ (QA636_23850): single-stranded-DNA-specific exonuclease RecJ [K07462; EC 3.1.-.-]
QA636_23290: single-stranded DNA-binding protein [K03111]
recF (QA636_00020): DNA replication/repair protein RecF [K03629]
recO (QA636_20680): DNA repair protein RecO [K03584]
recR (QA636_03595): recombination mediator RecR [K06187]
recA (QA636_17225): recombinase RecA [K03553]
polA (QA636_04125): DNA polymerase I [K02335; EC 2.7.7.7]
ruvA (QA636_38400): Holliday junction branch migration protein RuvA [K03550]
ruvB (QA636_38395): Holliday junction branch migration DNA helicase RuvB [K03551; EC 5.6.2.4]
ruvC (QA636_38405): crossover junction endodeoxyribonuclease RuvC [K01159; EC 3.1.21.10]
recG (QA636_23005): ATP-dependent DNA helicase RecG [K03655; EC 5.6.2.4]
dnaE (QA636_21670): DNA polymerase III subunit alpha [K02337; EC 2.7.7.7]
dnaN (QA636_00010): DNA polymerase III subunit beta [K02338; EC 2.7.7.7]
QA636_03585: DNA polymerase III subunit gamma/tau [K02343; EC 2.7.7.7]
holA (QA636_01105): DNA polymerase III subunit delta [K02340; EC 2.7.7.7]
QA636_22615: DNA polymerase III subunit delta' [K02341; EC 2.7.7.7]
dnaQ (QA636_01045): DNA polymerase III subunit epsilon [K02342; EC 2.7.7.7]
QA636_15730: 3'-5' exonuclease [K02342; EC 2.7.7.7]
QA636_24945: DNA polymerase III subunit chi [K02339; EC 2.7.7.7]
QA636_02175: primosomal protein N' [K04066; EC 5.6.2.4]
